Organism: Durio zibethinus
Source: MapMan bin assignment (PLAZA 5.0)

Genes assigned to this bin (4):
Duzib026G0002, Duzib086G0007, Duzib125G0004, Duzib256G0002

MapMan bin: Protein biosynthesis > organelle machinery > plastidial ribosome > large ribosomal subunit proteome > component psRPL14
Identifier: 17.7.2.1.12
Parent bin: Protein biosynthesis > organelle machinery > plastidial ribosome > large ribosomal subunit proteome
